Phosphatidylcholine biosynthesis in Kalmanozyma brasiliensis GHG001

Class: Phospholipid metabolism. Proteins placed by automatic annotation (unreviewed entries).

Member: phosphatidylethanolamine N-methyltransferase (EC 2.1.1.17). Genes: PSEUBRA_SCAF6g00845 (V5EQR5)
  a 1,2-diacyl-sn-glycero-3-phosphoethanolamine + S-adenosyl-L-methionine = a 1,2-diacyl-sn-glycero-3-phospho-N-methylethanolamine + S-adenosyl-L-homocysteine + H(+) [RHEA:11164]
Member: phosphatidyl-N-methylethanolamine N-methyltransferase (EC 2.1.1.71). Genes: PSEUBRA_SCAF18g04683 (V5EZ92)
  a 1,2-diacyl-sn-glycero-3-phospho-N-methylethanolamine + S-adenosyl-L-methionine = a 1,2-diacyl-sn-glycero-3-phospho-N,N-dimethylethanolamine + S-adenosyl-L-homocysteine + H(+) [RHEA:32735]
  a 1,2-diacyl-sn-glycero-3-phospho-N,N-dimethylethanolamine + S-adenosyl-L-methionine = a 1,2-diacyl-sn-glycero-3-phosphocholine + S-adenosyl-L-homocysteine + H(+) [RHEA:32739]
Other members. Genes: PSEUBRA_SCAF13g01914 (V5GSQ6)
